Organism: Nothoprocta perdicaria. Proteins placed by automatic annotation (unreviewed entries).

Member: diacylglycerol kinase (ATP) (EC 2.7.1.107). Genes: DGKI (A0A8C6YRC1), ENSNPEG00000005864.1 (A0A8C6Z6L0), DGKH (A0A8C6ZHE6)
  a 1,2-diacyl-sn-glycerol + ATP = a 1,2-diacyl-sn-glycero-3-phosphate + ADP + H(+) [RHEA:10272]
  1,2-di-(9Z-octadecenoyl)-sn-glycerol + ATP = 1,2-di-(9Z-octadecenoyl)-sn-glycero-3-phosphate + ADP + H(+) [RHEA:40327]
Member: diacylglycerol kinase (ATP) (EC 2.7.1.107). Genes: DGKI (A0A8C6YRL1)
  a 1,2-diacyl-sn-glycerol + ATP = a 1,2-diacyl-sn-glycero-3-phosphate + ADP + H(+) [RHEA:10272]
  1,2-di-(9Z-octadecenoyl)-sn-glycerol + ATP = 1,2-di-(9Z-octadecenoyl)-sn-glycero-3-phosphate + ADP + H(+) [RHEA:40327]
  1-octadecanoyl-2-(5Z,8Z,11Z,14Z-eicosatetraenoyl)-sn-glycerol + ATP = 1-octadecanoyl-2-(5Z,8Z,11Z,14Z-eicosatetraenoyl)-sn-glycero-3-phosphate + ADP + H(+) [RHEA:40323]
Member: diacylglycerol kinase (ATP) (EC 2.7.1.107). Genes: DGKG (A0A8C6YP86), DGKB (A0A8C6ZNJ7)
  a 1,2-diacyl-sn-glycerol + ATP = a 1,2-diacyl-sn-glycero-3-phosphate + ADP + H(+) [RHEA:10272]
  1,2-di-(9Z-octadecenoyl)-sn-glycerol + ATP = 1,2-di-(9Z-octadecenoyl)-sn-glycero-3-phosphate + ADP + H(+) [RHEA:40327]
  1-octadecanoyl-2-(5Z,8Z,11Z,14Z-eicosatetraenoyl)-sn-glycerol + ATP = 1-octadecanoyl-2-(5Z,8Z,11Z,14Z-eicosatetraenoyl)-sn-glycero-3-phosphate + ADP + H(+) [RHEA:40323]
  1,2-didecanoyl-sn-glycerol + ATP = 1,2-didecanoyl-sn-glycero-3-phosphate + ADP + H(+) [RHEA:43428]
Member: diacylglycerol kinase (ATP) (EC 2.7.1.107). Genes: DGKE (A0A8C6Z2S4)
  a 1,2-diacyl-sn-glycerol + ATP = a 1,2-diacyl-sn-glycero-3-phosphate + ADP + H(+) [RHEA:10272]
  1,2-di-(9Z-octadecenoyl)-sn-glycerol + ATP = 1,2-di-(9Z-octadecenoyl)-sn-glycero-3-phosphate + ADP + H(+) [RHEA:40327]
  1-octadecanoyl-2-(9Z,12Z)-octadecadienoyl-sn-glycerol + ATP = 1-octadecanoyl-2-(9Z,12Z-octadecadienoyl)-sn-glycero-3-phosphate + ADP + H(+) [RHEA:40339]
  1-hexadecanoyl-2-(5Z,8Z,11Z,14Z-eicosatetraenoyl)-sn-glycerol + ATP = 1-hexadecanoyl-2-(5Z,8Z,11Z,14Z-eicosatetraenoyl)-sn-glycero-3-phosphate + ADP + H(+) [RHEA:40335]
  1-eicosanoyl-2-(5Z,8Z,11Z,14Z)-eicosatetraenoyl-sn-glycerol + ATP = 1-eicosanoyl-2-(5Z,8Z,11Z,14Z)-eicosatetraenoyl-sn-glycero-3-phosphate + ADP + H(+) [RHEA:40331]
  1,2-di-(5Z,8Z,11Z,14Z)-eicosatetraenoyl-sn-glycerol + ATP = 1,2-di-(5Z,8Z,11Z,14Z)-eicosatetraenoyl-sn-glycero-3-phosphate + ADP + H(+) [RHEA:40351]
  1,2-di-(9Z,12Z-octadecadienoyl)-sn-glycerol + ATP = 1,2-di-(9Z,12Z-octadecadienoyl)-sn-glycero-3-phosphate + ADP + H(+) [RHEA:40355]
Member: diacylglycerol kinase (ATP) (EC 2.7.1.107). Genes: DGKI (A0A8C6YYC7), DGKQ (A0A8C6ZG82), DGKD (A0A8C6ZLP6)
  1,2-di-(9Z-octadecenoyl)-sn-glycerol + ATP = 1,2-di-(9Z-octadecenoyl)-sn-glycero-3-phosphate + ADP + H(+) [RHEA:40327]
  a 1,2-diacyl-sn-glycerol + ATP = a 1,2-diacyl-sn-glycero-3-phosphate + ADP + H(+) [RHEA:10272]
Member: diacylglycerol kinase (ATP) (EC 2.7.1.107); acylglycerol kinase (EC 2.7.1.94); ceramide kinase (EC 2.7.1.138). Genes: AGK (A0A8C6YUR0)
  1,2-di-(9Z-octadecenoyl)-sn-glycerol + ATP = 1,2-di-(9Z-octadecenoyl)-sn-glycero-3-phosphate + ADP + H(+) [RHEA:40327]
  a 1,2-diacyl-sn-glycerol + ATP = a 1,2-diacyl-sn-glycero-3-phosphate + ADP + H(+) [RHEA:10272]
  a monoacylglycerol + ATP = a monoacyl-sn-glycero-3-phosphate + ADP + H(+) [RHEA:19293]
  a 1-acyl-sn-glycerol + ATP = a 1-acyl-sn-glycero-3-phosphate + ADP + H(+) [RHEA:33747]
  1-(5Z,8Z,11Z,14Z-eicosatetraenoyl)-sn-glycerol + ATP = 1-(5Z,8Z,11Z,14Z-eicosatetraenoyl)-sn-glycero-3-phosphate + ADP + H(+) [RHEA:43328]
  an N-acylsphing-4-enine + ATP = an N-acylsphing-4-enine 1-phosphate + ADP + H(+) [RHEA:17929]
  a 2-acylglycerol + ATP = a 2-acyl-sn-glycerol 3-phosphate + ADP + H(+) [RHEA:39847]
  1-hexadecanoyl-sn-glycerol + ATP = 1-hexadecanoyl-sn-glycero-3-phosphate + ADP + H(+) [RHEA:43308]
  N-(hexanoyl)sphing-4-enine + ATP = N-hexanoylsphing-4-enine 1-phosphate + ADP + H(+) [RHEA:43312]
  2-(5Z,8Z,11Z,14Z-eicosatetraenoyl)-glycerol + ATP = 2-(5Z,8Z,11Z,14Z-eicosatetraenoyl)-sn-glycero-3-phosphate + ADP + H(+) [RHEA:43316]
  1-(9Z-octadecenoyl)-sn-glycerol + ATP = 1-(9Z-octadecenoyl)-sn-glycero-3-phosphate + ADP + H(+) [RHEA:41079]
Member: diacylglycerol kinase (ATP) (EC 2.7.1.107); acylglycerol kinase (EC 2.7.1.94); ceramide kinase (EC 2.7.1.138). Genes: AGK (A0A8C6YQ84)
  1,2-di-(9Z-octadecenoyl)-sn-glycerol + ATP = 1,2-di-(9Z-octadecenoyl)-sn-glycero-3-phosphate + ADP + H(+) [RHEA:40327]
  a 1,2-diacyl-sn-glycerol + ATP = a 1,2-diacyl-sn-glycero-3-phosphate + ADP + H(+) [RHEA:10272]
  a monoacylglycerol + ATP = a monoacyl-sn-glycero-3-phosphate + ADP + H(+) [RHEA:19293]
  1-(9Z-octadecenoyl)-sn-glycerol + ATP = 1-(9Z-octadecenoyl)-sn-glycero-3-phosphate + ADP + H(+) [RHEA:41079]
  1-hexadecanoyl-sn-glycerol + ATP = 1-hexadecanoyl-sn-glycero-3-phosphate + ADP + H(+) [RHEA:43308]
  N-(hexanoyl)sphing-4-enine + ATP = N-hexanoylsphing-4-enine 1-phosphate + ADP + H(+) [RHEA:43312]
  2-(5Z,8Z,11Z,14Z-eicosatetraenoyl)-glycerol + ATP = 2-(5Z,8Z,11Z,14Z-eicosatetraenoyl)-sn-glycero-3-phosphate + ADP + H(+) [RHEA:43316]
  a 2-acylglycerol + ATP = a 2-acyl-sn-glycerol 3-phosphate + ADP + H(+) [RHEA:39847]
  a 1-acyl-sn-glycerol + ATP = a 1-acyl-sn-glycero-3-phosphate + ADP + H(+) [RHEA:33747]
  1-(5Z,8Z,11Z,14Z-eicosatetraenoyl)-sn-glycerol + ATP = 1-(5Z,8Z,11Z,14Z-eicosatetraenoyl)-sn-glycero-3-phosphate + ADP + H(+) [RHEA:43328]
  an N-acylsphing-4-enine + ATP = an N-acylsphing-4-enine 1-phosphate + ADP + H(+) [RHEA:17929]
Member: diacylglycerol kinase (ATP) (EC 2.7.1.107). Genes: DGKI (A0A8C7E9L7)
  1,2-di-(9Z-octadecenoyl)-sn-glycerol + ATP = 1,2-di-(9Z-octadecenoyl)-sn-glycero-3-phosphate + ADP + H(+) [RHEA:40327]
  a 1,2-diacyl-sn-glycerol + ATP = a 1,2-diacyl-sn-glycero-3-phosphate + ADP + H(+) [RHEA:10272]
  1-octadecanoyl-2-(5Z,8Z,11Z,14Z-eicosatetraenoyl)-sn-glycerol + ATP = 1-octadecanoyl-2-(5Z,8Z,11Z,14Z-eicosatetraenoyl)-sn-glycero-3-phosphate + ADP + H(+) [RHEA:40323]
Member: diacylglycerol kinase (ATP) (EC 2.7.1.107). Genes: DGKG (A0A8C6YU27)
  1,2-di-(9Z-octadecenoyl)-sn-glycerol + ATP = 1,2-di-(9Z-octadecenoyl)-sn-glycero-3-phosphate + ADP + H(+) [RHEA:40327]
  a 1,2-diacyl-sn-glycerol + ATP = a 1,2-diacyl-sn-glycero-3-phosphate + ADP + H(+) [RHEA:10272]
  1-octadecanoyl-2-(5Z,8Z,11Z,14Z-eicosatetraenoyl)-sn-glycerol + ATP = 1-octadecanoyl-2-(5Z,8Z,11Z,14Z-eicosatetraenoyl)-sn-glycero-3-phosphate + ADP + H(+) [RHEA:40323]
  1,2-didecanoyl-sn-glycerol + ATP = 1,2-didecanoyl-sn-glycero-3-phosphate + ADP + H(+) [RHEA:43428]

Pathway: glycerolipid metabolism (lipid metabolism) in Nothoprocta perdicaria.
